Organism: Paracoccus thiocyanatus. Proteins placed by automatic annotation (unreviewed entries).

Sub-pathway: xanthine from guanine
Step 1 of 1: guanine deaminase (EC 3.5.4.3). Genes: guaD (DIE28_05900, A0A3D8PF66)
  guanine + H2O + H(+) = xanthine + NH4(+) [RHEA:14665]

Pathway: guanine degradation (purine metabolism) in Paracoccus thiocyanatus.
